L-proline degradation into L-glutamate in Venustampulla echinocandica

Class: Amino-acid degradation. Proteins placed by automatic annotation (unreviewed entries).

Sub-pathway: L-glutamate from L-proline
Step 2 of 2: L-glutamate gamma-semialdehyde dehydrogenase (EC 1.2.1.88). Genes: BP5553_02231 (A0A370U3A8)
  L-glutamate 5-semialdehyde + NAD(+) + H2O = L-glutamate + NADH + 2 H(+) [RHEA:30235]
